EMBL GEMs Propionimicrobium lymphophilum DSM 4903: Fatty acid activation
Organism: Propionimicrobium lymphophilum DSM 4903
3 reactions and 4 genes.
The model file names no subsystems; reactions are grouped by the subsystem or pathway that their identifiers have in BiGG, VMH, KEGG or MetaCyc, so a group may be only a fragment of its pathway.

1. Fatty acid  CoA ligase  hexadecanoate (FACOAL160), EC 6.2.1.3
   ATP + CoA + Hexadecanoate (n-C16:0) -> AMP + Palmitoyl-CoA (n-C16:0CoA) + Diphosphate  (cytosol)
   Genes: WP_028821656.1 or WP_028821892.1 or WP_028822172.1 or WP_028822398.1

2. Fatty acid  CoA ligase  hexadecenoate (FACOAL161)
   ATP + CoA + Hexadecenoate (n-C16:1) -> AMP + Hexadecenoyl-CoA (n-C16:1CoA) + Diphosphate  (cytosol)
   Genes: WP_028821656.1 or WP_028822172.1

3. Fatty acid  CoA ligase  octadecenoate (FACOAL181)
   ATP + CoA + Octadecenoate (n-C18:1) -> AMP + Octadecenoyl-CoA (n-C18:1CoA) + Diphosphate  (cytosol)
   Genes: WP_028821656.1 or WP_028822172.1